One subsystem of EMBL GEMs Nocardia puris NBRC 108233, a genome-scale metabolic model of Nocardia puris NBRC 108233: 6 reactions and 7 genes.
The model file names no subsystems; reactions are grouped by the subsystem or pathway that their identifiers have in BiGG, VMH, KEGG or MetaCyc, so a group may be only a fragment of its pathway.

- H+ + NADPH + Succinic semialdehyde ⇌ Gamma-hydroxybutyrate + NADP+ in the cytosol. Gamma-hydroxybutyrate dehydrogenase (NADPH) (EC 1.1.1.-, 1.1.1.), encoded by WP_067509692.1.
- Butanoyl-CoA ⇌ Isobutyryl-CoA in the cytosol. Isobutyryl-CoA mutase (EC 5.4.99.13), no gene assigned.
- Myo-Inositol + NAD+ → H+ + NADH + 2-Inosose in the cytosol. Inositol 2-dehydrogenase (EC 1.1.1.18), encoded by WP_067508893.1.
- Acetoacetate + Succinyl-CoA → Acetoacetyl-CoA + Succinate in the cytosol. 3-oxoacid CoA-transferase (Succinyl-CoA: acetoacetate) (EC 2.8.3.5), encoded by WP_067512585.1 and WP_067512587.1.
- ATP + Phosphate + Pyruvate → AMP + H+ + Phosphoenolpyruvate + Diphosphate in the cytosol. Pyruvate,phosphate dikinase. (EC 2.7.9.1), encoded by WP_067502500.1.
- CO2 + H2O + D-Ribulose 1,5-bisphosphate → 2 3-Phospho-D-glycerate + 2 H+ in the cytosol. Ribulose-bisphosphate carboxylase (EC 4.1.1.39), encoded by WP_067501652.1 and WP_067502124.1.

Genes: WP_067509692.1, WP_067508893.1, WP_067512585.1, WP_067512587.1, WP_067502500.1, WP_067501652.1, WP_067502124.1

Subsystem: Central Metabolism